Pathway: Homologous recombination - Methanotorris igneus
KEGG pathway mig03440
Organism: Methanotorris igneus (Prokaryotes > Archaea > Methanobacteriota > Methanotorris)
Derived from the reference map by orthology, which does not show that the pathway is active here.
Only part of this genome's gene assignments is listed here.
Class: Genetic Information Processing > Replication and repair

## Genes
  Metig_0332: DNA double-strand break repair rad50 ATPase [K03546]
  Metig_0333: metallophosphoesterase [K03547]
  Metig_1397: Exodeoxyribonuclease V [K03581; EC 3.1.11.5]
  Metig_0278: phosphoesterase RecJ domain protein [K07462; EC 3.1.-.-]
  Metig_1468: phosphoesterase RecJ domain protein [K07462; EC 3.1.-.-]
  Metig_0331: nucleic acid binding OB-fold tRNA/helicase-type [K07466]
  Metig_0316: DNA ligase [K10747; EC 6.5.1.1, 6.5.1.6, 6.5.1.7]
